Selenocysteinyl-tRNA(Sec) biosynthesis in Deinococcus reticulitermitis

Class: Aminoacyl-tRNA biosynthesis. Proteins placed by automatic annotation (unreviewed entries).

Sub-pathway: L-seryl-tRNA(Sec) from L-serine and tRNA(Sec)
Step 1 of 1: serine--tRNA ligase (EC 6.1.1.11). Genes: serS (SAMN04488058_101185, A0A1H6S4P8)
  tRNA(Ser) + L-serine + ATP = L-seryl-tRNA(Ser) + AMP + diphosphate + H(+) [RHEA:12292]
  tRNA(Sec) + L-serine + ATP = L-seryl-tRNA(Sec) + AMP + diphosphate + H(+) [RHEA:42580]
